FMN biosynthesis in Desulfurobacterium thermolithotrophum DSM 11699

Class: Cofactor biosynthesis. Proteins placed by automatic annotation (unreviewed entries).

Sub-pathway: FMN from riboflavin (ATP route)
Step 1 of 1: riboflavin kinase (EC 2.7.1.26); FAD synthase (EC 2.7.7.2). Genes: Dester_0844 (F0S3R2)
  riboflavin + ATP = FMN + ADP + H(+) [RHEA:14357]
  FMN + ATP + H(+) = FAD + diphosphate [RHEA:17237]
